# Toluene degradation - Mycobacterium paraintracellulare
KEGG pathway mir00623
Organism: Mycobacterium paraintracellulare (Prokaryotes > Bacteria > Actinomycetota > Mycobacterium)
Derived from the reference map by orthology, which does not show that the pathway is active here.
Class: Metabolism > Xenobiotics biodegradation and metabolism

## Reactions
3-Chloro-2-methyldienelactone => 3-Chloro-2-methylmaleylacetate. 3-Chloro-2-methyldienelactone + H2O <=> 3-Chloro-2-methylmaleylacetate (R09220, EC 3.1.1.45). Catalysed by carboxymethylenebutenolidase: OCQ_22900.
2-Chloro-5-methyl-cis-dienelactone => 2-Chloro-5-methylmaleylacetate. 2-Chloro-5-methyl-cis-dienelactone + H2O <=> 2-Chloro-5-methylmaleylacetate (R09222, EC 3.1.1.45). Catalysed by carboxymethylenebutenolidase: OCQ_22900.
